KBase model GCF_000214725.1: Lysine biosynthesis
Organism: Methanobacterium paludis
7 reactions and 3 genes.
The model file names no subsystems; reactions are grouped by the subsystem or pathway that their identifiers have in BiGG, VMH, KEGG or MetaCyc, so a group may be only a fragment of its pathway.

reaction | equation | compartment | EC | gene rule | PMID
rxn01974_c0: LL-2,6-Diaminoheptanedioate 2-epimerase | LL-2,6-Diaminopimelate <=> meso-2,6-Diaminopimelate | cytosol | 5.1.1.7 | dapF | -
rxn00313_c0: meso-2,6-diaminoheptanedioate carboxy-lyase (L-lysine-forming) | H+ + meso-2,6-Diaminopimelate => CO2 + L-Lysine | cytosol | 4.1.1.20 | lysA | -
rxn02011_c0: UDP-N-acetylmuramoyl-L-alanyl-D-glutamate:(L)-meso-2,6-diaminoheptanedioate gamma-ligase (ADP-forming) | ATP + meso-2,6-Diaminopimelate + UDP-N-acetylmuramoyl-L-alanyl-D-glutamate => ADP + Phosphate + H+ + UDP-N-acetylmuramoyl-L-alanyl-D-gamma-glutamyl-meso-2-6-diaminopimelate | cytosol | 6.3.2.13 | - | -
rxn03164_c0: UDP-N-acetylmuramoyl-L-alanyl-D-glutamyl-meso-2,6-diaminoheptanedioate:D-alanyl-D-alanine ligase(ADP-forming) | ATP + Ala-Ala + UDP-N-acetylmuramoyl-L-alanyl-D-gamma-glutamyl-meso-2-6-diaminopimelate => ADP + Phosphate + H+ + UDP-N-acetylmuramoyl-L-alanyl-D-glutamyl-6-carboxy-L-lysyl-D-alanyl- D-alanine | cytosol | 6.3.2.10, 6.3.2.15 | - | -
rxn03012_c0: rxn03012 | L-2-Amino-6-oxopimelate => H2O + H+ + tetrahydrodipicolinate | cytosol | 3.5.99.- | - | -
rxn07441_c0: LL-2,6-diaminoheptanedioate:2-oxoglutarate aminotransferase | 2-Oxoglutarate + LL-2,6-Diaminopimelate <=> H2O + L-Glutamate + H+ + tetrahydrodipicolinate | cytosol | 2.6.1.83 | MSWAN_RS07055 | -
rxn02929_c0: 2,3,4,5-Tetrahydrodipicolinate:NADP+ oxidoreductase | NADPH + H+ + Dihydrodipicolinate => NADP + tetrahydrodipicolinate | cytosol | 1.3.1.26 | - | -

Genes: dapF, lysA, MSWAN_RS07055